Fe-Mo cofactor biosynthesis in Kosakonia oryzendophytica

Class: Cofactor biosynthesis. Proteins placed by automatic annotation (unreviewed entries).

Other members. Genes: GA0061071_109163 (A0A1C4CZS0), GA0061071_109164 (A0A1C4CZT3), GA0061071_109152 (A0A1C4CZW6)
